MapMan bin: Cytoskeleton organisation
Species: Quercus lobata
Database: MapMan bin assignment (PLAZA 5.0)
Identifier: 20
Child terms with annotated genes: Cytoskeleton organisation > microtubular network (120); Cytoskeleton organisation > microfilament network (108); Cytoskeleton organisation > actin and tubulin folding (27); Cytoskeleton organisation > nuclear dynamics (15); Cytoskeleton organisation > plastid movement (11); Cytoskeleton organisation > cytoskeleton-plasma membrane-cell wall interface (3); Cytoskeleton organisation > endoplasmic reticulum-cytoskeleton-plasma membrane interface (7)

Cytoskeleton organisation > microtubular network (120):
AUG2, AUG3, AUG4, AUG6, EB1A, EDE1, FRA1, GCP4, HIK, KP1, LOC115951327, LOC115952706, LOC115952813, LOC115953195, LOC115953420, LOC115953446, LOC115953455, LOC115953680, LOC115954058, LOC115954083, LOC115954421, LOC115955159, LOC115955667, LOC115956042, LOC115957622,
LOC115959337, LOC115959563, LOC115959764, LOC115960230, LOC115962209, LOC115962868, LOC115963566, LOC115963666, LOC115965981, LOC115966078, LOC115967408, LOC115967493, LOC115967746, LOC115971185, LOC115971286, LOC115972801, LOC115973806, LOC115974237, LOC115974439, LOC115974498, LOC115974950, LOC115976276, LOC115976528, LOC115976850, LOC115976870,
LOC115976977, LOC115977075, LOC115977455, LOC115979065, LOC115981612, LOC115981929, LOC115982097, LOC115982102, LOC115982542, LOC115982757, LOC115986859, LOC115988390, LOC115988480, LOC115989726, LOC115991289, LOC115992106, LOC115992257, LOC115994002, LOC115994039, LOC115994261, LOC115994693, LOC115994822, LOC115995069, LOC115995177, LOC115995421,
MRH2, NEDD1, PAKRP1, POK1, POK2, QL01p018674, QL02p012013, QL02p067333, QL02p085427, QL03p000149, QL03p067374, QL04p053109, QL04p058632, QL04p059427, QL04p073121, QL05p062269, QL06p015791, QL06p035637, QL07p001610, QL07p006188, QL07p008431, QL07p008692, QL07p009794, QL07p024331, QL07p024348,
QL07p024412, QL08p005909, QL08p054496, QL09p045970, QL10p025322, QL11p045641, QL12p015521, QL12p028601, QL12p032934, QL93p0053_1022, QL93p0113_0005, QL93p0390_0005, QWRF8, SP1L5, TES, TOR1, TUB6, TUB7, ZCF125, ZWI

Cytoskeleton organisation > microfilament network (108):
- LOC115991537 (profilin-4)
- LOC115953129 (actin-like)
- WAVE2 (SCAR family protein)
- ARP2 (actin related protein 2)
- LOC115960533 (myosin-6-like)
- QL02p019130
- QL04p000920
- LOC115955701 (fimbrin-5-like)
- LOC115975470 (probable F-actin-capping protein subunit beta)
- QL09p014158
- QL02p018982
- DIS1 (Actin-like ATPase superfamily protein)
- LOC115955834 (actin)
- FH5 (formin homology5)
- QL08p049196
- LOC115957373 (protein NETWORKED 4A-like)
- QL11p010613
- LOC115949617 (actin-depolymerizing factor-like)
- LOC115972922 (myosin-binding protein 3)
- QL08p017742
- LOC115963754 (probable myosin-binding protein 5)
- QL06p001382
- QL11p004970
- QL07p000651
- QL12p018324
- QL02p044079
- LOC115965924 (actin binding protein)
- LOC115977972 (probable protein ABIL5)
- LOC115951261 (heat-inducible transcription repressor)
- QL11p016288
- LOC115981629 (myosin-binding protein 1-like)
- LOC115975616 (profilin-1)
- LOC115957657 (fimbrin-1-like)
- LOC115959322 (formin-like protein 1)
- LOC115984426 (protein NETWORKED 4A-like)
- QL09p017840
- QL11p010611
- XIC (Myosin family protein with Dil domain-containing protein)
- CPA (Subunits of heterodimeric actin filament capping protein Capz superfamily)
- LOC115979731 (formin-like protein 11)
- LOC115960621 (Actin binding Calponin homology (CH) domain-containing protein)
- QL03p045482
- QL09p037649
- ARPC2B (actin-related protein C2B)
- QL02p017143
- PHOX1 (Octicosapeptide/Phox/Bem1p (PB1) domain-containing protein / tetratricopeptide repeat (TPR)-containing protein)
- QL02p029619
- QL93p0165_0012
- LOC115982694 (myosin-binding protein (Protein of unknown function, DUF593))
- LOC115967802 (actin-104-like)
- LOC115972051 (GRIP/coiled-coil protein)
- QL09p048596
- QL07p047402
- QL04p059019
- LOC115975485 (probable F-actin-capping protein subunit beta)
- LOC115987046 (actin)
- LOC115986894 (probable myosin-binding protein 4)
- QL01p038035
- LOC115979414 (formin-like protein 4)
- LOC115994644 (kinase-interacting protein 1-like)
- LOC115979694 (formin-like protein 11)
- QL08p034073
- LOC115972580 (protein NETWORKED 3A-like)
- QL09p048610
- LOC115984056 (uncharacterized LOC115984056)
- CAP1 (cyclase associated protein 1)
- LOC115962325 (actin-depolymerizing factor 7)
- LOC115981104 (stomatal closure-related actin-binding protein 1-like)
- GRL (transcription activator)
- LOC115963076 (formin-like protein 1)
- LOC115957419 (actin-related protein 2/3 complex subunit 1A-like)
- LOC115963900 (formin-like protein 8)
- LOC115963229 (formin-like protein 14)
- QL06p022241
- LOC115968054 (actin-7-like)
- LOC115968716 (actin-depolymerizing factor 5-like)
- PRF4 (profilin 4)
- LOC115993131 (myosin-17-like)
- LOC115975959 (myosin-binding protein 2-like)
- ACT2 (actin 2)
- LOC115963054 (formin-like protein 2)
- LOC115980026 (formin-like protein 11)
- QL09p014044
- QL02p061523
- NET1D (kinase interacting (KIP1-like) family protein)
- LOC115981534 (protein CLMP1-like)
- LOC115989722 (protein CLMP1-like)
- FH6 (formin homolog 6)
- QL02p100178
- LOC115959244 (actin-depolymerizing factor)
- QL04p000770
- SCAR2 (SCAR homolog 2)
- QL05p010611
- LOC115977147 (protein PHOX1-like)
- QL09p014168
- QL06p026356
- ABIL3 (ABL interactor-like protein 3)
- QL09p041390
- QL11p010620
- ARPC3 (actin-related protein C3)
- LOC115983411 (actin-related protein 2/3 complex subunit 5A)
- LOC115953138 (stomatal closure-related actin-binding protein 3-like)
- QL08p058976
- BRK1 (BRICK1)
- QL08p058971
- LOC115975613 (profilin-1-like)
- QL02p093050
- QL93p0165_0017

Cytoskeleton organisation > actin and tubulin folding (27):
AIP3, KIS, LOC115952633, LOC115953144, LOC115953406, LOC115964003, LOC115974590, LOC115975808, LOC115982363, LOC115982701, LOC115994418, PDF2, PFI, POR, QL02p021742, QL04p035809, QL04p040018, QL04p040032, QL04p074022, QL05p058391, QL06p012738, QL06p022817, QL07p008776, QL07p030735, QL10p035210,
QL11p032107, TCP-1

Cytoskeleton organisation > nuclear dynamics (15):
LOC115951291, LOC115955383, LOC115970747, LOC115971177, LOC115975266, LOC115986649, QL02p053039, QL02p063553, QL03p010236, QL03p010471, QL03p014861, QL03p073121, QL06p038381, QL09p001459, QL93p0223_0017

Cytoskeleton organisation > plastid movement (11):
- LOC115974186 (protein WEAK CHLOROPLAST MOVEMENT UNDER BLUE LIGHT 1-like)
- QL01p055674
- PMI1 (plastid movement impaired1)
- QL06p035637
- LOC115983589 (protein PLASTID MOVEMENT IMPAIRED 2-like)
- QL02p007759
- LOC115975767 (protein PLASTID MOVEMENT IMPAIRED 2)
- LOC115976052 (protein PLASTID MOVEMENT IMPAIRED 1-RELATED 1-like)
- LOC115976062 (protein PLASTID MOVEMENT IMPAIRED 1-RELATED 1-like)
- CHUP1 (Hydroxyproline-rich glycoprotein family protein)
- LOC115975262 (Glutaredoxin family protein)

Cytoskeleton organisation > cytoskeleton-plasma membrane-cell wall interface (3):
IQD13, LOC115994813, LOC115967480

Cytoskeleton organisation > endoplasmic reticulum-cytoskeleton-plasma membrane interface (7):
LOC115970706, LOC115972580, LOC115987543, QL06p007280, QL12p012379, VAP27-1, VAP27-2
